Organism: Cicer arietinum. Proteins placed by automatic annotation (unreviewed entries).

Member: cellulose synthase (UDP-forming) (EC 2.4.1.12). Genes: LOC101510081 (A0A1S2X9X8), LOC101489746 (A0A1S2Y5G2), LOC101510810 (A0A1S2Y5Z4), LOC101491253 (A0A1S2YAP6), LOC101500124 (A0A1S2YCN3), LOC101504937 (A0A1S2YGE6), LOC101493352 (A0A1S2YP67), LOC101500798 (A0A1S2YTX8), LOC101499537 (A0A1S2YWE1)
  [(1->4)-beta-D-glucosyl](n) + UDP-alpha-D-glucose = [(1->4)-beta-D-glucosyl](n+1) + UDP + H(+) [RHEA:19929]

Pathway: plant cellulose biosynthesis (glycan metabolism) in Cicer arietinum.
